Monoterpenoid biosynthesis in Neisseria brasiliensis
Subsystem of 2666100.4 (emmamglass/ProbioticsAndWomensHealth), a genome-scale metabolic model of Neisseria brasiliensis. It holds 3 reactions and 1 gene.
The model file names no subsystems; reactions are grouped by the subsystem or pathway that their identifiers have in BiGG, VMH, KEGG or MetaCyc, so a group may be only a fragment of its pathway.

reaction | equation | compartment | EC | gene rule | PMID
(-)-Limonene,NADPH:oxygen oxidoreductase (6-hydroxylating) | Limonene + NADPH + O2 + H+ -> (-)-trans-Carveol + H2O + NADP | cytosol | 1.14.13.48 | ag:AAC25032 | -
Carveol Dehydrogenase | NADP + (-)-trans-Carveol <-> Carvol + NADPH + H+ | cytosol | 1.1.1.243 | ag:AAC25032 | -
(-)-Limonene,NADPH:oxygen oxidoreductase (7-hydroxylating) | NADPH + O2 + H+ + Limonene -> Perillyl alcohol + H2O + NADP | cytosol | 1.14.13.49 | ag:AAC25032 | -